Heme O biosynthesis in Arthrobacter crystallopoietes BAB-32

Class: Porphyrin-containing compound metabolism. Proteins placed by automatic annotation (unreviewed entries).

Sub-pathway: heme O from protoheme
Step 1 of 1: heme o synthase (EC 2.5.1.141). Genes: ctaB (D477_001934, N1V7F1)
  heme b + (2E,6E)-farnesyl diphosphate + H2O = Fe(II)-heme o + diphosphate [RHEA:28070]
